DNA replication - Mixta intestinalis
KEGG pathway mint03030
Organism: Mixta intestinalis (Prokaryotes > Bacteria > Enterobacteria > Mixta)
The steps and any description are KEGG's general ones. This genome's genes are matched to them by orthology.
Class: Genetic Information Processing > Replication and repair

[Genes]
- holE (C7M51_01619): DNA polymerase III subunit theta [K02345; EC 2.7.7.7]
- dnaQ (C7M51_00173): DNA polymerase III subunit epsilon [K02342; EC 2.7.7.7]
- dnaE (C7M51_00145): DNA polymerase III subunit alpha [K02337; EC 2.7.7.7]
- dnaX (C7M51_00434): DNA polymerase III subunit tau [K02343; EC 2.7.7.7]
- holB (C7M51_00913): DNA polymerase III subunit delta' [K02341; EC 2.7.7.7]
- holA (C7M51_00516): DNA polymerase III subunit delta [K02340; EC 2.7.7.7]
- holD (C7M51_04247): DNA polymerase III subunit psi [K02344; EC 2.7.7.7]
- holC (C7M51_04093): DNA polymerase III subunit chi [K02339; EC 2.7.7.7]
- dnaN (C7M51_03510): DNA polymerase III subunit beta [K02338; EC 2.7.7.7]
- dnaB_1 (C7M51_02980): Replicative DNA helicase [K02314; EC 5.6.2.3]
- dnaB_2 (C7M51_03079): Replicative DNA helicase [K02314; EC 5.6.2.3]
- dnaG (C7M51_02772): DNA primase [K02316; EC 2.7.7.101]
- ssb_1 (C7M51_02969): Single-stranded DNA-binding protein [K03111]
- ssb (C7M51_04406): Single-stranded DNA-binding protein [K03111]
- ssb_2 (C7M51_03072): Single-stranded DNA-binding protein [K03111]
- rnhA (C7M51_00172): Ribonuclease HI [K03469; EC 3.1.26.4]
- rnhB (C7M51_00144): Ribonuclease HII [K03470; EC 3.1.26.4]
- polA (C7M51_03442): DNA polymerase I [K02335; EC 2.7.7.7]
- ligA (C7M51_02257): DNA ligase [K01972; EC 6.5.1.2]
- ligB (C7M51_03421): DNA ligase B [K01972; EC 6.5.1.2]
